EMBL GEMs Brevundimonas aveniformis DSM 17977: Threonine and Lysine Metabolism
Organism: Brevundimonas aveniformis DSM 17977
12 reactions and 12 genes.
The model file names no subsystems; reactions are grouped by the subsystem or pathway that their identifiers have in BiGG, VMH, KEGG or MetaCyc, so a group may be only a fragment of its pathway.

reaction | equation | compartment | EC | gene rule | PMID
ASPK: Aspartate kinase | L-Aspartate + ATP <-> 4-Phospho-L-aspartate + ADP | cytosol | 2.7.2.4 | WP_029085942.1 or WP_051257355.1 | -
ASAD: Aspartate-semialdehyde dehydrogenase | L-Aspartate 4-semialdehyde + Nicotinamide adenine dinucleotide phosphate + Phosphate <-> 4-Phospho-L-aspartate + H+ + Nicotinamide adenine dinucleotide phosphate - reduced | cytosol | 1.2.1.11 | WP_029086296.1 | -
ATHRDHr: L-allo-threonine dehydrogenase | L-Allo-threonine + Nicotinamide adenine dinucleotide phosphate <-> L-2-Amino-3-oxobutanoate + H+ + Nicotinamide adenine dinucleotide phosphate - reduced | cytosol | 1.1.1.381 | WP_035303902.1 | -
HSDy: Homoserine dehydrogenase (NADPH) | L-Homoserine + Nicotinamide adenine dinucleotide phosphate <-> L-Aspartate 4-semialdehyde + H+ + Nicotinamide adenine dinucleotide phosphate - reduced | cytosol | 1.1.1.3 | WP_051257355.1 | -
DHDPS: Dihydrodipicolinate synthase | L-Aspartate 4-semialdehyde + Pyruvate -> 2,3-Dihydrodipicolinate + H+ + 2 H2O | cytosol | - | WP_029087608.1 | -
DHDPRy: Dihydrodipicolinate reductase (NADPH) | 2,3-Dihydrodipicolinate + H+ + Nicotinamide adenine dinucleotide phosphate - reduced -> Nicotinamide adenine dinucleotide phosphate + 2,3,4,5-Tetrahydrodipicolinate | cytosol | 1.3.1.26 | WP_029086311.1 | -
THDPS: Tetrahydrodipicolinate succinylase | H2O + Succinyl-CoA + 2,3,4,5-Tetrahydrodipicolinate -> Coenzyme A + N-Succinyl-2-L-amino-6-oxoheptanedioate | cytosol | 2.3.1.117 | WP_029085762.1 | -
SDPTA: Succinyldiaminopimelate transaminase | 2-Oxoglutarate + N-Succinyl-LL-2,6-diaminoheptanedioate <-> L-Glutamate + N-Succinyl-2-L-amino-6-oxoheptanedioate | cytosol | 2.6.1.17 | WP_035303818.1 | -
SDPDS: Succinyl-diaminopimelate desuccinylase | H2O + N-Succinyl-LL-2,6-diaminoheptanedioate -> LL-2,6-Diaminoheptanedioate + Succinate | cytosol | 3.5.1.18 | WP_029085759.1 or WP_029087166.1 | -
DAPE: Diaminopimelate epimerase | LL-2,6-Diaminoheptanedioate <-> Meso-2,6-Diaminoheptanedioate | cytosol | 5.1.1.7 | WP_029086547.1 | -
DAPDC: Diaminopimelate decarboxylase | Meso-2,6-Diaminoheptanedioate + H+ -> CO2 + L-Lysine | cytosol | 4.1.1.20 | WP_029085943.1 | -
LYSDC: Lysine decarboxylase | H+ + L-Lysine -> 1,5-Diaminopentane + CO2 | cytosol | 4.1.1.18 | - | -

Genes: WP_029086296.1, WP_029085942.1, WP_051257355.1, WP_035303902.1, WP_029085943.1, WP_029086547.1, WP_029086311.1, WP_029087608.1, WP_029085759.1, WP_029087166.1, WP_035303818.1, WP_029085762.1